Molybdopterin biosynthesis in Rathayibacter tritici

Class: Cofactor biosynthesis. Proteins placed by automatic annotation (unreviewed entries).

Member: molybdopterin molybdotransferase (EC 2.10.1.1). Genes: A6122_1509 (A0A160KSF4), A6122_2169 (A0A160KTX7)
  adenylyl-molybdopterin + molybdate = Mo-molybdopterin + AMP + H(+) [RHEA:35047]
Member: GTP 3',8-cyclase (EC 4.1.99.22). Genes: moaA (A6122_1508, A0A169BZN1)
  GTP + AH2 + S-adenosyl-L-methionine = (8S)-3',8-cyclo-7,8-dihydroguanosine 5'-triphosphate + 5'-deoxyadenosine + L-methionine + A + H(+) [RHEA:49576]
Member: cyclic pyranopterin monophosphate synthase (EC 4.6.1.17). Genes: moaC (A6122_1510, A0A160KT48)
  (8S)-3',8-cyclo-7,8-dihydroguanosine 5'-triphosphate = cyclic pyranopterin phosphate + diphosphate [RHEA:49580]
Other members. Genes: A6122_1511 (A0A160KTT4)
